Organism: Diversispora epigaea. Proteins placed by automatic annotation (unreviewed entries).

Member: glutamate synthase (NADPH) (EC 1.4.1.13); glutamate synthase (NADH) (EC 1.4.1.14). Genes: Glove_529g38 (A0A397GDQ6)
  2 L-glutamate + NADP(+) = L-glutamine + 2-oxoglutarate + NADPH + H(+) [RHEA:15501]
  2 L-glutamate + NAD(+) = L-glutamine + 2-oxoglutarate + NADH + H(+) [RHEA:13753]

Pathway: nitrogen metabolism (energy metabolism) in Diversispora epigaea.
